Calvin cycle in Pycnococcus provasolii

Class: Carbohydrate biosynthesis. Proteins placed by automatic annotation (unreviewed entries).

Member: phosphoribulokinase (EC 2.7.1.19). Genes: PPROV_001024200 (A0A830HWD6)
  D-ribulose 5-phosphate + ATP = D-ribulose 1,5-bisphosphate + ADP + H(+) [RHEA:19365]
